Organism: Sphingomonas gei. Proteins placed by automatic annotation (unreviewed entries).

Sub-pathway: XMP from IMP
Step 1 of 1: IMP dehydrogenase (EC 1.1.1.205). Genes: guaB (E5A73_01915, A0A4S1XJD6)
  IMP + NAD(+) + H2O = XMP + NADH + H(+) [RHEA:11708]

Pathway: XMP biosynthesis via de novo pathway (purine metabolism) in Sphingomonas gei.
